A KEGG organism pathway
Organism: Macaca fascicularis (crab-eating macaque) (Eukaryotes > Animals > Mammals > Primates)
The steps and any description are KEGG's general ones. This genome's genes are matched to them by orthology.

## Interactions and regulation (reference wiring, genes placed by orthology)
- RELA binds RELB.
- The complex of RELA + RELB induces expression of IL12A/IL12B and IL1B.
- 1,3-beta-D-Glucan activates CLEC7A.
- CLEC7A binds SYK and LSP1.
- LSP1 indirectly activates HRAS group (HRAS, KRAS, NRAS, MRAS, RRAS, RRAS2) by phosphorylation.
- HRAS group activates RAF1.
- RAF1 activates RELA by phosphorylation.
- SYK activates PLCG2.
- SYK binds PTPN11.
- SYK indirectly activates MAP3K14 by phosphorylation.
- PLCG2 activates D-myo-Inositol 1,4,5-trisphosphate and Diacylglycerol.
- D-myo-Inositol 1,4,5-trisphosphate activates ITPR1/ITPR2/ITPR3.
- MAP3K14 activates CHUK by phosphorylation.
- CHUK activates NFKB2 by phosphorylation.
- Calcium cation activates CALML6 group (CALML6, CALML3, CALML5, CALM1, CALM3, CALM2, CALML4, 102144138 [CALM]).
- CALML6 group activates PPP3CC group (PPP3CC, PPP3CA, PPP3CB, PPP3R1, PPP3R2).
- PPP3CC group activates NFATC1 group (NFATC1, NFATC2, NFATC3, NFATC4) by dephosphorylation.
- The complex of NLRP3 + PYCARD activates CASP1.
- RELB binds NFKB2.
- NFATC1 group induces expression of IL2, IL10, EGR2/EGR3 and PTGS2.
- D-Mannose activates CLEC6A.
- CLEC6A binds FCER1G.
- FCER1G binds SYK.
- SYK activates CARD9.
- CARD9 binds BCL10.
- BCL10 binds MALT1.
- D-Mannose activates CD209/102121984 [CLEC4L_M].
- CD209/102121984 [CLEC4L_M] binds LSP1.
- LSP1 binds ARHGEF12.
- LSP1 indirectly activates SRC.
- ARHGEF12 activates HRAS group and RHOA.
- RHOA indirectly activates PAK1.
- PAK1 activates RAF1 by phosphorylation.
- RAF1 binds KSR1 and PLK3.
- RELA binds NFKB1.
- SRC activates RAF1 by phosphorylation.
- CBLB inhibits CLEC7A, SYK and CLEC6A by ubiquitination.
- PRKCD activates MAPK1/MAPK3.
- PRKCD activates CARD9 by phosphorylation.
- MAPK1/MAPK3 indirectly activates Hydrogen peroxide/Hydroxyl radical.
- Hydrogen peroxide/Hydroxyl radical activates NLRP3.
- NLRP3 binds PYCARD.
- The complex of CARD9 + BCL10 + MALT1 activates the complex of IKBKG + CHUK/IKBKB, MAPK13 group (MAPK13, MAPK14, MAPK11, MAPK12), MAPK9/MAPK8/MAPK10 and MAPK1/MAPK3.
- MAPK1/MAPK3 activates JUN by phosphorylation.
- MAPK9/MAPK8/MAPK10 activates JUN by phosphorylation.
- MAPK13 group activates JUN by phosphorylation.
- The complex of IKBKG + CHUK/IKBKB phosphorylates NFKBIA.
- NFKBIA dissociates from the complex of NFKB1 + RELA.
- The complex of CARD9 + BCL10 + MALT1 activates CASP8, the complex of IKBKG + CHUK/IKBKB, MAPK13 group, MAPK9/MAPK8/MAPK10 and MAPK1/MAPK3.
- CASP8 binds PYCARD.
- The complex of IKBKG + CHUK/IKBKB phosphorylates NFKBIA.
- NFKBIA dissociates from the complex of NFKB1 + RELA.
- IKBKG binds CHUK/IKBKB.
- JUN induces expression of IL12A/IL12B.
- The complex of NFKB1 + RELA induces expression of IL1B, TNF, IL6, IL12A/IL12B, IL10 and IL23A.
- L-Fucose activates CD209/102121984 [CLEC4L_M].
- LSP1 binds IKBKE and CYLD.
- IKBKE activates STAT1 by phosphorylation.
- IKBKE inhibits CYLD by phosphorylation.
- CYLD inhibits BCL3.
- MAPKAPK2 activates LSP1 by phosphorylation.
- The complex of NFKB1 + RELA induces expression of IL6, IL10 and IL12A/IL12B.
- IRF9 binds STAT1.
- STAT1 binds STAT2.
- The complex of NFKB1 + RELA induces expression of IL6, IL23A, IL1B and TNF.
- The complex of STAT2 + STAT1 + IRF9 induces expression of IL17D.
- Mycobacterial trehalose dimycolate activates CLEC4E.
- CLEC4E binds FCER1G.
- D-Mannose activates CLEC4E.
- Mycobacterial trehalose dimycolate activates CLEC4D.
- CLEC4D binds FCER1G.
- The complex of CARD9 + BCL10 + MALT1 activates the complex of IKBKG + CHUK/IKBKB.
- The complex of CARD9 + BCL10 + MALT1 indirectly activates PIK3CD group (PIK3CD, PIK3CB, PIK3CA, PIK3R3, PIK3R1, PIK3R2).
- PIK3CD group indirectly activates AKT3/AKT1/AKT2.
- AKT3/AKT1/AKT2 activates MDM2 by phosphorylation.
- The complex of IKBKG + CHUK/IKBKB phosphorylates NFKBIA.
- NFKBIA dissociates from the complex of NFKB1 + RELA.
- MDM2 binds IRF1.
- BCL3 binds NFKB1.
- The complex of BCL3 + NFKB1 induces expression of IL10, CCL17 and CCL22.
- The complex of BCL3 + NFKB1 represses expression of IL6, IL12A/IL12B and IL23A.
- The complex of MDM2 + IRF1 represses expression of IL12A/IL12B.
- CLEC4E binds CLEC4D.
- Rhodocytin activates 102145267 [CLEC1B].
- 102145267 [CLEC1B] binds SYK.
- FCER1G binds CLEC4D.
- The complex of CARD9 + BCL10 + MALT1 activates the complex of IKBKG + CHUK/IKBKB.
- NFKB1 binds RELA.
- The complex of NFKB1 + RELA induces expression of IL6, IL23A, IL12A/IL12B and IL1B.
- NFATC1 group induces expression of IL17D.

## Genes
- CLEC7A (102115991): C-type lectin domain family 7 member A isoform X1 [K10074]
- LSP1 (102127910): lymphocyte-specific protein 1 isoform X2 [K14957]
- HRAS (102118744): GTPase HRas [K02833]
- KRAS (102131483): GTPase KRas isoform X1 [K07827]
- NRAS (102137913): GTPase NRas [K07828]
- MRAS (101865297): ras-related protein M-Ras isoform X1 [K07831]
- RRAS (102131991): ras-related protein R-Ras [K07829]
- RRAS2 (102143296): ras-related protein R-Ras2 isoform X1 [K07830]
- RAF1 (102125312): RAF proto-oncogene serine/threonine-protein kinase isoform X1 [K04366; EC 2.7.11.1]
- RELA (101867324): transcription factor p65 isoform X1 [K04735]
- RELB (102136845): transcription factor RelB isoform X1 [K09253]
- IL12A (102115316): interleukin-12 subunit alpha [K05406]
- IL12B (102124858): interleukin-12 subunit beta [K05425]
- IL1B (102119749): interleukin-1 beta [K04519]
- SYK (102145713): tyrosine-protein kinase SYK isoform X1 [K05855; EC 2.7.10.2]
- PTPN11 (102129572): tyrosine-protein phosphatase non-receptor type 11 isoform X2 [K07293; EC 3.1.3.48]
- MAP3K14 (102145584): mitogen-activated protein kinase kinase kinase 14 [K04466; EC 2.7.11.25]
- CHUK (102115964): inhibitor of nuclear factor kappa-B kinase subunit alpha isoform X1 [K04467; EC 2.7.11.10]
- NFKB2 (102122485): nuclear factor NF-kappa-B p100 subunit isoform X1 [K04469]
- PLCG2 (102117471): 1-phosphatidylinositol 4,5-bisphosphate phosphodiesterase gamma-2 isoform X1 [K05859; EC 3.1.4.11]
- ITPR1 (101865389): inositol 1,4,5-trisphosphate-gated calcium channel ITPR1 isoform X2 [K04958]
- ITPR2 (102115744): inositol 1,4,5-trisphosphate-gated calcium channel ITPR2 isoform X1 [K04959]
- ITPR3 (102116003): inositol 1,4,5-trisphosphate-gated calcium channel ITPR3 isoform X1 [K04960]
- CALML6 (102119159): calmodulin-like protein 6 isoform X1 [K02183]
- CALML3 (102114795): calmodulin-like protein 3 [K02183]
- CALML5 (102146976): calmodulin-like protein 5 [K02183]
- CALM1 (102131162): calmodulin-1 [K02183]
- CALM3 (101866377): calmodulin-3 [K02183]
- CALM2 (101865168): calmodulin-2 isoform X2 [K02183]
- CALML4 (102122343): LOW QUALITY PROTEIN: calmodulin-like protein 4 [K02183]
- 102144138: calmodulin-1 [K02183]
- PPP3CC (101926738): serine/threonine-protein phosphatase 2B catalytic subunit gamma isoform isoform X1 [K04348; EC 3.1.3.16]
- PPP3CA (102134477): protein phosphatase 3 catalytic subunit alpha isoform X1 [K04348; EC 3.1.3.16]
- PPP3CB (101866070): serine/threonine-protein phosphatase 2B catalytic subunit beta isoform isoform X1 [K04348; EC 3.1.3.16]
- PPP3R1 (102137250): calcineurin subunit B type 1 isoform X1 [K06268]
- PPP3R2 (101866439): calcineurin subunit B type 2 [K06268]
- NFATC1 (102133233): nuclear factor of activated T-cells, cytoplasmic 1 isoform X1 [K04446]
- NFATC2 (102136960): nuclear factor of activated T-cells, cytoplasmic 2 isoform X1 [K17332]
- NFATC3 (102136724): nuclear factor of activated T-cells, cytoplasmic 3 isoform X1 [K17333]
- NFATC4 (102125274): nuclear factor of activated T-cells, cytoplasmic 4 isoform X2 [K17334]
- IL2 (102129830): interleukin-2 [K05429]
- IL10 (102133450): interleukin-10 [K05443]
- EGR2 (102115320): E3 SUMO-protein ligase EGR2 isoform X1 [K12496]
- EGR3 (102131952): early growth response protein 3 isoform X1 [K12497]
- PTGS2 (102143028): prostaglandin G/H synthase 2 [K11987; EC 1.14.99.1]
- PRKCD (102136158): protein kinase C delta type [K06068; EC 2.7.11.13]
- MAPK1 (102145011): mitogen-activated protein kinase 1 [K04371; EC 2.7.11.24]
- MAPK3 (102116996): mitogen-activated protein kinase 3 isoform X1 [K04371; EC 2.7.11.24]
- NLRP3 (102142532): NACHT, LRR and PYD domains-containing protein 3 [K12800]
- PYCARD (102144771): apoptosis-associated speck-like protein containing a CARD [K12799]
- CASP1 (102118885): caspase-1 [K01370; EC 3.4.22.36]
- CARD9 (102144092): caspase recruitment domain-containing protein 9 isoform X4 [K12794]
- BCL10 (102136121): B-cell lymphoma/leukemia 10 [K07368]
- MALT1 (102128652): mucosa-associated lymphoid tissue lymphoma translocation protein 1 isoform X1 [K07369; EC 3.4.22.-]
- CASP8 (101865354): caspase-8 isoform X3 [K04398; EC 3.4.22.61]
- IKBKG (102115368): NF-kappa-B essential modulator isoform X1 [K07210]
- IKBKB (102146604): inhibitor of nuclear factor kappa-B kinase subunit beta isoform X1 [K07209; EC 2.7.11.10]
- NFKBIA (101867458): NF-kappa-B inhibitor alpha [K04734]
- NFKB1 (102138273): nuclear factor NF-kappa-B p105 subunit isoform X3 [K02580]
- TNF (102139631): tumor necrosis factor [K03156]
- IL6 (102138971): interleukin-6 precursor [K05405]
- IL23A (102128555): interleukin-23 subunit alpha [K05426]
- MAPK13 (101867352): mitogen-activated protein kinase 13 isoform X2 [K04441; EC 2.7.11.24]
- MAPK14 (101926770): mitogen-activated protein kinase 14 isoform X3 [K04441; EC 2.7.11.24]
- MAPK11 (102134421): mitogen-activated protein kinase 11 isoform X1 [K04441; EC 2.7.11.24]
- MAPK12 (101867305): mitogen-activated protein kinase 12 isoform X1 [K04441; EC 2.7.11.24]
- MAPK9 (102118497): mitogen-activated protein kinase 9 isoform X1 [K04440; EC 2.7.11.24]
- MAPK8 (102126339): mitogen-activated protein kinase 8 isoform X2 [K04440; EC 2.7.11.24]
- MAPK10 (102121272): mitogen-activated protein kinase 10 isoform X1 [K04440; EC 2.7.11.24]
- JUN (102126446): transcription factor Jun [K04448]
- CBLB (102114949): E3 ubiquitin-protein ligase CBL-B isoform X1 [K22517; EC 2.3.2.27]
- CLEC6A (102120713): C-type lectin domain family 6 member A [K17514]
- FCER1G (102120026): high affinity immunoglobulin epsilon receptor subunit gamma [K07983]
- CD209 (102120328): CD209 antigen-like protein 2 isoform X1 [K06563]
- 102121984: CD209 antigen isoform X3 [K06563]
- ARHGEF12 (102118758): rho guanine nucleotide exchange factor 12 isoform X1 [K07532]
- RHOA (101865630): transforming protein RhoA [K04513]
- PAK1 (101866132): serine/threonine-protein kinase PAK 1 isoform X5 [K04409; EC 2.7.11.1]
- KSR1 (102118522): kinase suppressor of Ras 1 isoform X1 [K14958]
- PLK3 (102130926): serine/threonine-protein kinase PLK3 isoform X2 [K08862; EC 2.7.11.21]
- SRC (102116225): proto-oncogene tyrosine-protein kinase Src isoform X1 [K05704; EC 2.7.10.2]
- IKBKE (102126428): inhibitor of nuclear factor kappa-B kinase subunit epsilon isoform X1 [K07211; EC 2.7.11.10]
- STAT1 (101925134): signal transducer and activator of transcription 1-alpha/beta isoform X2 [K11220]
- IRF9 (102142271): interferon regulatory factor 9 isoform X1 [K04693]
- STAT2 (102133020): signal transducer and activator of transcription 2 isoform X1 [K11221]
- IL17D (123569746): interleukin-17D isoform X2 [K05492]
- CYLD (101867233): ubiquitin carboxyl-terminal hydrolase CYLD [K08601; EC 3.4.19.12]
- BCL3 (102135523): B-cell lymphoma 3 protein [K09258]
- CCL17 (102124579): C-C motif chemokine 17 [K21083]
- CCL22 (102124165): C-C motif chemokine 22 [K21095]
- MAPKAPK2 (102131033): MAP kinase-activated protein kinase 2 isoform X2 [K04443; EC 2.7.11.1]
- CLEC4E (102121864): C-type lectin domain family 4 member E isoform X1 [K10059]
- PIK3CD (102143464): phosphatidylinositol 4,5-bisphosphate 3-kinase catalytic subunit delta isoform isoform X1 [K00922; EC 2.7.1.153]
- PIK3CB (102142026): phosphatidylinositol 4,5-bisphosphate 3-kinase catalytic subunit beta isoform [K00922; EC 2.7.1.153]
- PIK3CA (102122725): phosphatidylinositol 4,5-bisphosphate 3-kinase catalytic subunit alpha isoform isoform X1 [K00922; EC 2.7.1.153]
- PIK3R3 (102137291): phosphatidylinositol 3-kinase regulatory subunit gamma isoform X1 [K02649]
- PIK3R1 (101866246): phosphatidylinositol 3-kinase regulatory subunit alpha isoform X2 [K02649]
- PIK3R2 (102124804): phosphatidylinositol 3-kinase regulatory subunit beta [K02649]
- AKT3 (102144461): RAC-gamma serine/threonine-protein kinase isoform X4 [K04456; EC 2.7.11.1]
- AKT1 (102142406): RAC-alpha serine/threonine-protein kinase [K04456; EC 2.7.11.1]
- AKT2 (102132744): RAC-beta serine/threonine-protein kinase isoform X1 [K04456; EC 2.7.11.1]
- MDM2 (102136323): E3 ubiquitin-protein ligase Mdm2 isoform X1 [K06643; EC 2.3.2.27]
- IRF1 (101925618): interferon regulatory factor 1 isoform X1 [K09444]
- CLEC4D (102121475): C-type lectin domain family 4 member D [K10058]
- 102145267: C-type lectin domain family 1 member B isoform X1 [K10070]

## Compounds on the reference map, across all species
Hydrogen peroxide; Calcium cation; D-Mannose; Diacylglycerol; Prostaglandin E2; 1,3-beta-D-Glucan; L-Fucose; D-myo-Inositol 1,4,5-trisphosphate; Hydroxyl radical; Mycobacterial trehalose dimycolate; Rhodocytin; Mannose-capped lipoarabinomannan

This pathway is C-type lectin receptor signaling pathway - Macaca fascicularis (crab-eating macaque).
KEGG pathway mcf04625
Class: Organismal Systems > Immune system

C-type lectin receptors (CLRs) are a large superfamily of proteins characterized by the presence of one or more C-type lectin-like domains (CTLDs). CLRs function as pattern-recognition receptors (PRRs) for pathogen-derived ligands in dendric cells, macrophages, neutrophils, etc., such as Dectin-1 and Dectin-2 for recognition of fungi-derived B-glucan and high mannose-type carbohydrates. Upon ligand binding, CLRs stimulate intracellular signaling cascades that induce the production of inflammatory cytokines and chemokines, consequently triggering innate and adaptive immunity to pathogens.

## Related pathways
- Th1 and Th2 cell differentiation; Th17 cell differentiation

## References
- Geijtenbeek TB and Gringhuis SI. C-type lectin receptors in the control of T helper cell differentiation. Nat Rev Immunol 16:433-48 (2016) doi:10.1038/nri.2016.55
- Hajishengallis G and Lambris JD. Microbial manipulation of receptor crosstalk in innate immunity. Nat Rev Immunol 11:187-200 (2011) doi:10.1038/nri2918
- Iliev ID and Leonardi I. Fungal dysbiosis: immunity and interactions at mucosal barriers. Nat Rev Immunol 17:635-646 (2017) doi:10.1038/nri.2017.55
- Richardson MB and Williams SJ. MCL and Mincle: C-Type Lectin Receptors That Sense Damaged Self and Pathogen-Associated Molecular Patterns. Front Immunol 5:288 (2014) doi:10.3389/fimmu.2014.00288
- Vautier S et al. C-type lectin receptors and cytokines in fungal immunity. Cytokine 58:89-99 (2012) doi:10.1016/j.cyto.2011.08.031
- Gauglitz GG et al. Host defence against Candida albicans and the role of pattern-recognition receptors. Acta Derm Venereol 92:291-8 (2012) doi:10.2340/00015555-1250
- Cunha C et al. DAMP signaling in fungal infections and diseases. Front Immunol 3:286 (2012) doi:10.3389/fimmu.2012.00286
- Tang J et al. Regulation of C-Type Lectin Receptor-Mediated Antifungal Immunity. Front Immunol 9:123 (2018) doi:10.3389/fimmu.2018.00123
- Mayer S et al. C-type lectins: their network and roles in pathogen recognition and immunity. Histochem Cell Biol 147:223-237 (2017) doi:10.1007/s00418-016-1523-7
- Plato A et al. C-type lectin-like receptors of the dectin-1 cluster: ligands and signaling pathways. Int Rev Immunol 32:134-56 (2013) doi:10.3109/08830185.2013.777065
- Dupaul-Chicoine J and Saleh M. A new path to IL-1beta production controlled by caspase-8. Nat Immunol 13:211-2 (2012) doi:10.1038/ni.2241
- Batbayar S et al. Immunomodulation of Fungal beta-Glucan in Host Defense Signaling by Dectin-1. Biomol Ther (Seoul) 20:433-45 (2012) doi:10.4062/biomolther.2012.20.5.433
- Bendickova K et al. Calcineurin-NFAT signalling in myeloid leucocytes: new prospects and pitfalls in immunosuppressive therapy. EMBO Mol Med 9:990-999 (2017) doi:10.15252/emmm.201707698
- den Dunnen J et al. Innate signaling by the C-type lectin DC-SIGN dictates immune responses. Cancer Immunol Immunother 58:1149-57 (2009) doi:10.1007/s00262-008-0615-1
- Marakalala MJ and Ndlovu H. Signaling C-type lectin receptors in antimycobacterial immunity. PLoS Pathog 13:e1006333 (2017) doi:10.1371/journal.ppat.1006333
- Gringhuis SI et al. Fucose-specific DC-SIGN signalling directs T helper cell type-2 responses via IKKepsilon- and CYLD-dependent Bcl3 activation. Nat Commun 5:3898 (2014) doi:10.1038/ncomms4898
- Geijtenbeek TB and Gringhuis SI. Signalling through C-type lectin receptors: shaping immune responses. Nat Rev Immunol 9:465-79 (2009) doi:10.1038/nri2569
- Gringhuis SI et al. Dectin-1 directs T helper cell differentiation by controlling noncanonical NF-kappaB activation through Raf-1 and Syk. Nat Immunol 10:203-13 (2009) doi:10.1038/ni.1692
